Tetrahydrofolate interconversion in Ophiocordyceps australis

Class: One-carbon metabolism. Proteins placed by automatic annotation (unreviewed entries).

Member: glycine hydroxymethyltransferase (EC 2.1.2.1). Genes: CDD81_4534 (A0A2C5XAE8), CDD81_156 (A0A2C5YI48), CDD82_5611 (A0A2C5YUH1), CDD82_2572 (A0A2C5ZGY5)
  (6R)-5,10-methylene-5,6,7,8-tetrahydrofolate + glycine + H2O = (6S)-5,6,7,8-tetrahydrofolate + L-serine [RHEA:15481]
Other members. Genes: CDD81_5931 (A0A2C5XC28), CDD81_5837 (A0A2C5XI40), CDD82_6035 (A0A2C5YZ57), CDD82_1625 (A0A2C5ZLD1), CDD82_65 (A0A2C5ZVM4)
